# RNA biosynthesis > RNA polymerase II-dependent transcription > RNA polymerase-II assembly and nuclear import > nuclear import factor (GPN2/QQT1)

Organism: Chara braunii
Source: MapMan bin assignment (PLAZA 5.0)

Genes assigned to this bin (1):
- CBR_g26460

Identifier: 15.3.1.4
Parent bin: RNA biosynthesis > RNA polymerase II-dependent transcription > RNA polymerase-II assembly and nuclear import
